# Lipid metabolism > glycerolipid biosynthesis > diacylglycerol > phosphatidate phosphatase (LPP-epsilon)

Organism: Oryza sativa ssp. japonica
Source: MapMan bin assignment (PLAZA 5.0)

Genes assigned to this bin (1):
- LOC4330453 (lipid phosphate phosphatase epsilon 2, chloroplastic)

Identifier: 5.2.2.4
Parent bin: Lipid metabolism > glycerolipid biosynthesis > diacylglycerol
